Pathway: Sesquiterpenoid and triterpenoid biosynthesis - Gluconobacter thailandicus
KEGG pathway gti00909
Organism: Gluconobacter thailandicus (Prokaryotes > Bacteria > Alphaproteobacteria > Gluconobacter)
Genes are placed on KEGG's reference pathway by orthology. The organism may not use every step.
Class: Metabolism > Metabolism of terpenoids and polyketides

## Reactions
Squalene <=> Diploptene (R07322, EC 5.4.99.17). Catalysed by squalene-hopene/tetraprenyl-beta-curcumene cyclase: shc (FXF46_02260), shc (FXF46_13825).
Squalene => Diplopterol. Squalene + H2O <=> Diplopterol (R07323, EC 4.2.1.129). Catalysed by squalene-hopene/tetraprenyl-beta-curcumene cyclase: shc.
